# Glycosphingolipid biosynthesis - ganglio series - Cheilinus undulatus (humphead wrasse)
KEGG pathway cud00604
Organism: Cheilinus undulatus (humphead wrasse) (Eukaryotes > Animals > Fishes > other Teleostei)
Genes are placed on KEGG's reference pathway by orthology. The organism may not use every step.
Class: Metabolism > Glycan biosynthesis and metabolism

[Glycosphingolipid biosynthesis, ganglio series, LacCer => GT3 (module M00069, partly present)]
Step 1: Lactosylceramide => GM3. Reaction R05937. No gene is listed for this step.
Step 2: GM3 => GD3. CMP-N-acetylneuraminate + GM3 <=> CMP + GD3 (R05940, EC 2.4.3.8). Catalysed by alpha-N-acetylneuraminate alpha-2,8-sialyltransferase (sialyltransferase 8A): st8sia1 (121505444).
Step 3: GD3 => GT3. CMP-N-acetylneuraminate + GD3 <=> CMP + GT3 (R05947, EC 2.4.3.8). Catalysed by alpha-N-acetyl-neuraminate alpha-2,8-sialyltransferase (sialyltransferase 8E): st8sia5 (121525550); alpha-N-acetylneuraminate alpha-2,8-sialyltransferase (sialyltransferase 8A): st8sia1.

[Further reactions]
  Lactosylceramide => GA2. UDP-N-acetyl-D-galactosamine + Lactosylceramide <=> UDP + GA2 (R05938, EC 2.4.1.92). Catalysed by (N-Acetylneuraminyl)-galactosylglucosylceramide N-acetylgalactosaminyltransferase: 121504305, b4galnt1b (121506149), b4galnt1a (121518213).
  GA2 => Asialo-GM1. UDP-D-galactose + GA2 <=> UDP + Asialo-GM1 (R05956, EC 2.4.1.62). Catalysed by ganglioside galactosyltransferase: b3galt4 (121517185).
  Asialo-GM1 => GM1b. CMP-N-acetylneuraminate + Asialo-GM1 <=> CMP + GM1b (R05957, EC 2.4.3.2). Catalysed by beta-galactoside alpha-2,3-sialyltransferase (sialyltransferase 4A): 121524109; beta-galactoside alpha-2,3-sialyltransferase (sialyltransferase 4B): st3gal2 (121514830).
  GM1b => GD1c. CMP-N-acetylneuraminate + GM1b <=> CMP + GD1c (R05958). Catalysed by alpha-N-acetyl-neuraminate alpha-2,8-sialyltransferase (sialyltransferase 8E): st8sia5.
  GM1b => GD1a. CMP-N-acetylneuraminate + GM1b <=> CMP + GD1a (R05959, EC 2.4.3.7). Catalysed by N-acetylgalactosaminide alpha-2,6-sialyltransferase (sialyltransferase 7C): st6galnac3 (121520398); N-acetylgalactosaminide alpha-2,6-sialyltransferase (sialyltransferase 7D): st6galnac4 (121525037); N-acetylgalactosaminide alpha-2,6-sialyltransferase (sialyltransferase 7E): st6galnac5b (121512623), st6galnac5a (121519695); N-acetylgalactosaminide alpha-2,6-sialyltransferase (sialyltransferase 7F): 121524822, 121525016.
  GM3 => GM2. UDP-N-acetyl-D-galactosamine + GM3 <=> UDP + GM2 (R05939, EC 2.4.1.92). Catalysed by (N-Acetylneuraminyl)-galactosylglucosylceramide N-acetylgalactosaminyltransferase: 121504305, b4galnt1b, b4galnt1a.
  GM2 => GM1. UDP-D-galactose + GM2 <=> UDP + GM1 (R05941, EC 2.4.1.62). Catalysed by ganglioside galactosyltransferase: b3galt4.
  GM1 => GD1a. CMP-N-acetylneuraminate + GM1 <=> CMP + GD1a (R05942, EC 2.4.3.2). Catalysed by beta-galactoside alpha-2,3-sialyltransferase (sialyltransferase 4A): 121524109; beta-galactoside alpha-2,3-sialyltransferase (sialyltransferase 4B): st3gal2.
  GD1a => GT1a. CMP-N-acetylneuraminate + GD1a <=> CMP + GT1a (R05943, EC 2.4.3.-). Catalysed by alpha-N-acetyl-neuraminate alpha-2,8-sialyltransferase (sialyltransferase 8E): st8sia5.
  GD1a => GT1aalpha. CMP-N-acetylneuraminate + GD1a <=> CMP + GT1aalpha (R05945). Catalysed by N-acetylgalactosaminide alpha-2,6-sialyltransferase (sialyltransferase 7F): 121524822, 121525016.
  GM1 => GM2. GM1 + H2O <=> GM2 + D-Galactose (R06010, EC 3.2.1.23). Catalysed by beta-galactosidase: glb1 (121508270).
  GM2 => GM3. GM2 + H2O <=> GM3 + N-Acetyl-D-galactosamine (R06004, EC 3.2.1.52). Catalysed by hexosaminidase: hexa (121515654), hexb (121524881).
  GD3 => GD2. UDP-N-acetyl-D-galactosamine + GD3 <=> UDP + GD2 (R05946, EC 2.4.1.92). Catalysed by (N-Acetylneuraminyl)-galactosylglucosylceramide N-acetylgalactosaminyltransferase: 121504305, b4galnt1b, b4galnt1a.
  GD2 => GD1b. UDP-D-galactose + GD2 <=> UDP + GD1b (R05948, EC 2.4.1.62). Catalysed by ganglioside galactosyltransferase: b3galt4.
  GD1b => GT1b. CMP-N-acetylneuraminate + GD1b <=> CMP + GT1b (R05949, EC 2.4.3.2). Catalysed by beta-galactoside alpha-2,3-sialyltransferase (sialyltransferase 4A): 121524109; beta-galactoside alpha-2,3-sialyltransferase (sialyltransferase 4B): st3gal2.
  GT1b => GQ1b. CMP-N-acetylneuraminate + GT1b <=> CMP + GQ1b (R05950, EC 2.4.99.-). Catalysed by alpha-N-acetyl-neuraminate alpha-2,8-sialyltransferase (sialyltransferase 8E): st8sia5.
  GT1b => GQ1balpha. CMP-N-acetylneuraminate + GT1b <=> CMP + GQ1balpha (R05951). Catalysed by N-acetylgalactosaminide alpha-2,6-sialyltransferase (sialyltransferase 7F): 121524822, 121525016.
  GT3 => GT2. UDP-N-acetyl-D-galactosamine + GT3 <=> UDP + GT2 (R05952, EC 2.4.1.92). Catalysed by (N-Acetylneuraminyl)-galactosylglucosylceramide N-acetylgalactosaminyltransferase: 121504305, b4galnt1b, b4galnt1a.
  GT2 => GT1c. UDP-D-galactose + GT2 <=> UDP + GT1c (R05953, EC 2.4.1.62). Catalysed by ganglioside galactosyltransferase: b3galt4.

[Other genes on the map]
  slc33a1 (121516243): acetyl-coenzyme A transporter 1 [K03372; EC 2.3.1.-]
